Organism: Xenopus tropicalis

Inferred computationally, by protein orthology, from the curated human pathway; names of forms and residue numbers follow that pathway's proteins.

Steps, following the curated links (steps without a link are placed after those that make their inputs):

Step 1. MMP2,9 cleave EPHB
EPHBs:EFNBs [plasma membrane] -> EPHB N-terminal fragments [extracellular region] + EFNBs [plasma membrane] + EPHB CTF [plasma membrane]
Catalyst: MMP2, MMP9 [extracellular region], serine-type endopeptidase activity (active unit: MMP2, MMP9) (EC 3.4.21.-)
Where:
  EPHBs:EFNBs = complex of EFNBs, EPHBs
  EFNBs = any of EFNB1, EFNB2, EFNB3
  EPHBs = any of EPHB1, EPHB3, A0A803J9Y2
  EPHB N-terminal fragments = any of EPHB1 (18-?) (ephb1), EPHB3 (34-?) (ephb3), EPHB6 (32-?) homologue A0A803J9Y2
  EPHB CTF = any of EPHB1 (?-984) (ephb1), EPHB3 (?-998) (ephb3), EPHB6 (?-1021) homologue A0A803J9Y2
  MMP2, MMP9 = any of MMP9(107-707) (mmp9.2), MMP2(110-660) (mmp2)
Evidence (PubMed): 17428795, 18713744
Leads to: step 2

Step 2. gamma-secretase cleaves EPHB2
EPHB CTF [plasma membrane] -> EPHB CTF2 [cytosol] + EPHB CTF1 [plasma membrane]
Catalyst: gamma-secretase complex [plasma membrane], endopeptidase activity
Where:
  EPHB CTF2 = any of EPHB1 (?-984) (ephb1), EPHB3 (?-998) (ephb3), EPHB6 (?-1021) homologue A0A803J9Y2
  EPHB CTF1 = any of ephb1, ephb3, A0A803J9Y2
  gamma-secretase complex = complex of PSENEN, NCSTN, APH1A, PSEN
  PSEN = any of PSEN2, PSEN1
  PSEN2 = complex of PSEN2(298-448), PSEN2(1-297)
  PSEN1 = complex of PSEN1(299-467), PSEN1(1-298)
Evidence (PubMed): 17428795, 16511561, 18713744

Step 3. p-EPHs bind VAV2,3
VAV3 [cytosol] + p-EPH:ephrin oligomers:SRC,FYN,YES1,LYN [plasma membrane] -> EFNAs/EFNBs:p-EPHAs/p-EPHBs:SFKs:VAV2,VAV3 [plasma membrane]
Where:
  p-EPH:ephrin oligomers:SRC,FYN,YES1,LYN = complex of p-EPH:ephrin oligomers, SRC,FYN,YES,LYN
  p-EPH:ephrin oligomers = any of p-EPHA:EFNA oligomers, p-EPHB:EFNB oligomers
  SRC,FYN,YES,LYN = any of FYN, SRC-2, YES1, LYN
  EFNAs/EFNBs:p-EPHAs/p-EPHBs:SFKs:VAV2,VAV3 = complex of VAV3, p-EPH:ephrin oligomers:SRC,FYN,YES1,LYN
Evidence (PubMed): 15848800
Leads to: step 4

Step 4. SFKs phosphorylate VAV2,3
ATP [cytosol] + EFNAs/EFNBs:p-EPHAs/p-EPHBs:SFKs:VAV2,VAV3 [plasma membrane] -> ADP [cytosol] + EFNAs/EFNBs:p-EPHAs/p-EPHBs:SFKs:p-VAV2,VAV3 [plasma membrane]
Catalyst: EFNAs/EFNBs:p-EPHAs/p-EPHBs:SFKs:VAV2,VAV3 [plasma membrane], protein tyrosine kinase activity (active unit: SRC,FYN,YES,LYN) (EC 2.7.10.2)
Where:
  EFNAs/EFNBs:p-EPHAs/p-EPHBs:SFKs:p-VAV2,VAV3 = complex of phospho-vav3, p-EPH:ephrin oligomers:SRC,FYN,YES1,LYN
  phospho-vav3: with O4'-phospho-L-tyrosine at 173
Evidence (PubMed): 15848800, 11448999

Step 5. EPHA binds TIAM1
TIAM1 [cytosol] + EFNAs:p-EPHAs:SFKs [plasma membrane] -> EFNAs:p-EPHAs:SFKs:TIAM1 [plasma membrane]
Where:
  EFNAs:p-EPHAs:SFKs = complex of p-EPHA:EFNA oligomers, SRC,FYN,YES,LYN
  EFNAs:p-EPHAs:SFKs:TIAM1 = complex of TIAM1, EFNAs:p-EPHAs:SFKs
Evidence (PubMed): 14988728, 20496116, 17440041

Participating genes (19): A0A803J9Y2, aph1a, efnb1, efnb2, efnb3, ephb1, ephb3, fyn, lyn, mmp2, mmp9.2, ncstn, psen1, psen2, psenen, src, tiam1, vav3, yes1

Pathway: EPH-ephrin mediated repulsion of cells
Reactome R-XTR-3928665

Part of: EPH-Ephrin signaling

Evidence (PubMed): 12973357, 17420126, 18713744, 16239146, 10958785